Metabolic network seed_Seed220668_1 of Lactiplantibacillus plantarum (strain ATCC BAA-793 / NCIMB 8826 / WCFS1) (Lactobacillus plantarum): one group of reactions.

- D-alanine-poly(phosphoribitol) ligase (rxn10191): 45 D-alanine + 45 ATP + Prenol-45n teichoic acid => 45 diphosphate + Prenol-45n teichoic acid-alanine substituted + 45 AMP [cytoplasm]. Genes: peg.1677 and peg.1678 and peg.1679 and peg.1680
- L-glutamate:tRNA(Glu) ligase (AMP-forming) (rxn06937): ATP + L-glutamate + a tRNAglu => diphosphate + AMP + L-Glutamyl-tRNA-Glu [cytoplasm]. Genes: peg.511

Group: Ligases: forming carbon-oxygen bonds (EC 6.1)
